One subsystem of EMBL GEMs Frateuria aurantia DSM 6220, a genome-scale metabolic model of Frateuria aurantia DSM 6220: 5 reactions and 6 genes.
The model file names no subsystems; reactions are grouped by the subsystem or pathway that their identifiers have in BiGG, VMH, KEGG or MetaCyc, so a group may be only a fragment of its pathway.

1. Glutamine synthetase, EC 6.3.1.2
   ATP + L-Glutamate + Ammonium => ADP + L-Glutamine + H+ + Phosphate  (cytosol)
   Genes: WP_014404583.1

2. Glutaminase, EC 6.3.5.5
   L-Glutamine + H2O => L-Glutamate + Ammonium  (cytosol)
   Genes: WP_014402262.1

3. Glutamate Decarboxylase, EC 4.1.1.15
   L-Glutamate + H+ => 4-Aminobutanoate + CO2  (cytosol)
   Genes: WP_014404566.1

4. Glutamate dehydrogenase  NAD, EC 1.4.1.4
   L-Glutamate + H2O + NAD+ => 2-Oxoglutarate + H+ + NADH + Ammonium  (cytosol)
   Genes: WP_014403284.1

5. Glutamate synthase (NADPH), EC 1.4.1.13
   2-Oxoglutarate + L-Glutamine + H+ + NADPH => 2 L-Glutamate + NADP+  (cytosol)
   Genes: WP_014404330.1 and WP_014404331.1

Genes: WP_014404583.1, WP_014404566.1, WP_014403284.1, WP_014402262.1, WP_014404330.1, WP_014404331.1

Subsystem: Glutamate metabolism